Coenzyme A biosynthesis in Paenibacillus larvae subsp. larvae DSM 25430

Class: Cofactor biosynthesis. Proteins placed by automatic annotation (unreviewed entries).

Sub-pathway: CoA from (R)-pantothenate
Step 1 of 5: pantothenate kinase (EC 2.7.1.33). Genes: coaA (ERIC2_c28420, V9W6H1), coaX (ERIC2_c39530, V9WCN4)
  (R)-pantothenate + ATP = (R)-4'-phosphopantothenate + ADP + H(+) [RHEA:16373]
Step 3 of 5: phosphopantothenoylcysteine decarboxylase (EC 4.1.1.36); phosphopantothenate--cysteine ligase (CTP) (EC 6.3.2.5). Genes: coaBC (ERIC2_c22750, V9WAA8)
  N-[(R)-4-phosphopantothenoyl]-L-cysteine + H(+) = (R)-4'-phosphopantetheine + CO2 [RHEA:16793]
  (R)-4'-phosphopantothenate + L-cysteine + CTP = N-[(R)-4-phosphopantothenoyl]-L-cysteine + CMP + diphosphate + H(+) [RHEA:19397]
Step 4 of 5: pantetheine-phosphate adenylyltransferase (EC 2.7.7.3). Genes: coaD (ERIC2_c22140, V9W780)
  (R)-4'-phosphopantetheine + ATP + H(+) = 3'-dephospho-CoA + diphosphate [RHEA:19801]
Step 5 of 5: dephospho-CoA kinase (EC 2.7.1.24). Genes: coaE (ERIC2_c33990, V9WBN9)
  3'-dephospho-CoA + ATP = ADP + CoA + H(+) [RHEA:18245]
